EMBL GEMs Erwinia mallotivora BT MARDI: genome-scale metabolic model of Erwinia mallotivora BT MARDI
Built automatically with CarveMe from the RefSeq genome (Machado et al. 2018, PMID 30192979).

The model has 2416 reactions, 1593 metabolites and 1181 genes. Metabolites by compartment: cytosol 907, periplasm 386, extracellular space 300.
The model file names no subsystems; reactions are grouped by the subsystem or pathway that their identifiers have in BiGG, VMH, KEGG or MetaCyc, so a group may be only a fragment of its pathway.

Subsystems (reactions, genes):
- Exchange and demand reactions: 297, 0
- Transport, Inner Membrane: 258, 178
- Transport, Outer Membrane Porin: 245, 12
- Glycerophospholipid metabolism: 221, 25
- Cofactor and Prosthetic Group Biosynthesis: 172, 160
- Nucleotide Salvage Pathway: 139, 89
- Alternate Carbon Metabolism: 127, 126
- Cell Envelope Biosynthesis: 120, 58
- Transport: 85, 111
- Membrane Lipid Metabolism: 58, 27
- Lipopolysaccharide Biosynthesis / Recycling: 58, 48
- Inorganic Ion Transport and Metabolism: 56, 49
- Arginine and proline metabolism: 46, 52
- Transport, extracellular: 42, 29
- Oxidative Phosphorylation: 36, 48
- Transport, Outer Membrane: 35, 25
- Murein Recycling: 35, 34
- Purine and Pyrimidine Biosynthesis: 25, 24
- Glycolysis / Gluconeogenesis: 22, 35
- Tyrosine, Tryptophan, and Phenylalanine Metabolism: 20, 25
- Methionine Metabolism: 17, 16
- Valine, leucine, and isoleucine metabolism: 16, 16
- Reactions with no subsystem: 16, 16
- Histidine metabolism: 15, 13
- Citric Acid Cycle: 14, 22
- Threonine and Lysine Metabolism: 14, 26
- Cysteine Metabolism: 13, 29
- Pyruvate metabolism: 12, 22
- Murein Biosynthesis: 12, 10
- Pentose phosphate pathway: 11, 14
- Folate Metabolism: 10, 10
- Glycine and Serine Metabolism: 9, 13
- Alanine and Aspartate Metabolism: 8, 12
- Carbohydrates and related molecules: 8, 4
- Nitrogen metabolism: 7, 7
- 4 hydroxyphenylacetate catabolism: 6, 6
- Lysine metabolism: 6, 7
- Glutamate metabolism: 6, 7
- Methylglyoxal Metabolism: 5, 12
- Anaplerotic Reactions: 5, 7
- Sulfur metabolism: 4, 4
- Phosphate and sulfur: 4, 2
- Xylan Metabolism: 4, 2
- Glyoxylate Metabolism: 4, 4
- Aromatic Acid Breakdown: 3, 9
- Fatty Acid Degradation: 3, 3
- Amino acids and related molecules: 3, 3
- Glycerolipid metabolism: 3, 5
- Starch and sucrose metabolism: 3, 2
- Nucleotide Metabolism: 3, 3
- Aromatic Compound degradation: 3, 2
- Pyrimidine metabolism: 3, 3
- Fatty acid activation: 3, 1
- Fatty Acid Metabolism: 3, 4
- Fructose and mannose metabolism: 3, 4
- NAD Metabolism: 3, 1
- Tyrosine metabolism: 2, 2
- ATP-driven transport: 2, 8
- Glycine, serine and threonine metabolism: 2, 2
- Nucleotides: 2, 1
- Central Metabolism: 2, 3
- Glucan Metabolism: 2, 1
- Glyoxylate and dicarboxylate metabolism: 2, 1
- Calvin cycle/Pentose phosphate pathway: 2, 2
- Oxidoreduction of electron transfer metabolites: 2, 14
- Biomass and maintenance functions: 2, 3
- Respiration: 2, 1
- Glycine, serine, alanine, and threonine metabolism: 2, 2
- Urea cycle and metabolism of amino groups: 1, 1
- Aminosugars metabolism: 1, 0
- Vitamins and Cofactor Biosynthesis: 1, 1
- Redox Metabolism: 1, 2
- Urea cycle/amino group metabolism: 1, 1
- ARG transport: 1, 1
- Alternate Carbon and Nitrogen source, Amines and Polyamines Metabolism: 1, 1
- Other Amino Acid Metabolism: 1, 2
- Aromatic Compounds Degradation, B Ketoadipate pathway: 1, 1
- Wood Ljungadhl Pathway: 1, 1
- Energy Metabolism: 1, 0
- Iron uptake and metabolism: 1, 3
- Membrane bioenergetics: 1, 1
- Putative Transporters: 1, 1
- Purine metabolism: 1, 1
- Butanoate metabolism: 1, 5
- Laminarine Metabolism: 1, 1
- Polyprenyl Metabolism: 1, 1
- Inositol phosphate metabolism: 1, 1
- Inositol Metabolism: 1, 1
- Other: 1, 0
- Nitrite metabolism: 1, 1
- ORN transport: 1, 4
- Amino Acid Metabolism: 1, 1
- Raffinose Metabolism: 1, 1
- Alternate Carbon source: 1, 0
- Carbon fixation: 1, 0
- Secondary transporters: 1, 1
- Cofactor and Prosthetic Group Metabolism: 1, 3
- Thiamine metabolism: 1, 0
- Tryptophan metabolism: 1, 4
- Transport, ABC system: 1, 5
- Nucleotides and nucleic acids: 1, 4

Biomass reaction Biomass reaction: 0.000215957 10-Formyltetrahydrofolate + 0.497466 L-Alanine + 0.000215957 S-Adenosyl-L-methionine + 0.286451 L-Arginine + 0.233442 L-Asparagine + 0.233442 L-Aspartate + 52.4155 ATP + 0.00504062 Calcium + 0.00504062 Chloride + 0.000557809 Coenzyme A + 9.68419e-05 Co2+ + 0.129292 CTP + 0.000686609 Cu2+ + 0.0886878 L-Cysteine + 0.0253397 DATP + 0.0261638 DCTP + 0.0261638 DGTP + 0.0253397 DTTP + 0.000215957 Flavin adenine dinucleotide oxidized + 0.00650293 Fe2+ + 0.00756142 Fe3+ + 0.254849 L-Glutamine + 0.254849 L-Glutamate + 0.59329 Glycine + 0.208303 GTP + 47.0666 H2O + 0.0917461 L-Histidine + 0.281354 L-Isoleucine + 0.189029 Potassium + 0.436303 L-Leucine + 0.332324 L-Lysine + 0.148832 L-Methionine + 0.00840103 Magnesium + 0.000215957 5,10-Methylenetetrahydrofolate + 0.000669178 Mn2+ + 9.68419e-05 Menaquinol 8 + 0.00177318 Nicotinamide adenine dinucleotide + 0.000432883 Nicotinamide adenine dinucleotide phosphate + 0.179414 L-Phenylalanine + 0.214074 L-Proline + 0.000215957 Pyridoxal 5'-phosphate + 0.000215957 Riboflavin + 0.208977 L-Serine + 0.004201 Sulfate + 0.000215957 5,6,7,8-Tetrahydrofolate + 0.000215957 Thiamine diphosphate + 0.245675 L-Threonine + 0.0550478 L-Tryptophan + 0.133541 L-Tyrosine + 0.0968419 Undecaprenyl-diphospho-N-acetylmuramoyl-(N-acetylglucosamine)-L-ala-D-glu-meso-2,6-diaminopimeloyl-D-ala-D-ala + 0.139553 UTP + 0.409798 L-Valine + 0.000330231 Zinc => 52.2462 ADP + 52.2462 H+ + 52.242 Phosphate + 0.749462 Diphosphate